Pathway: Starch and sucrose metabolism - Clinocottus analis (woolly sculpin)
KEGG pathway cana00500
Organism: Clinocottus analis (woolly sculpin) (Eukaryotes > Animals > Fishes > other Teleostei)
Derived from the reference map by orthology, which does not show that the pathway is active here.
Class: Metabolism > Carbohydrate metabolism

Glycogen biosynthesis, glucose-1P => glycogen/starch (module M00854, complete in this genome)
(1) D-Glucose 1-phosphate => UDP-glucose. UTP + D-Glucose 1-phosphate <=> Diphosphate + UDP-glucose (R00289, EC 2.7.7.9). Catalysed by UTP--glucose-1-phosphate uridylyltransferase: ugp2b (137779459), 137798725.
(2) UDP-glucose => Amylose. UDP-glucose + Amylose <=> UDP + Amylose (R00292, EC 2.4.1.11). Catalysed by glycogen synthase: gys1 (137786361), gys2 (137791655); glycogenin: 137787430, gyg1b (137789046), gyg2 (137794324).
(3) From the substrate of step 1: D-Glucose 1-phosphate => ADP-glucose. Reaction R00948. No gene is listed for this step.
(4) ADP-glucose => Amylose. Reaction R02421. No gene is listed for this step.
(5) Amylose <=> Starch (R02110, EC 2.4.1.18). Catalysed by 1,4-alpha-glucan branching enzyme: gbe1b (137790936).

Glycogen degradation, glycogen => glucose-6P (module M00855, complete in this genome)
(1) Starch => D-Glucose 1-phosphate. Starch + Orthophosphate <=> Amylose + D-Glucose 1-phosphate (R02111, EC 2.4.1.1). Catalysed by glycogen phosphorylase: pygl (137787339), 137792065; glycogen debranching enzyme: agla (137803620).
(2) D-Glucose 1-phosphate <=> D-Glucose 6-phosphate (R08639, EC 5.4.2.2). Catalysed by phosphoglucomutase: 137780727, pgm1 (137793447).

Further reactions
- D-Glucose => D-Glucose 6-phosphate. ATP + D-Glucose <=> ADP + D-Glucose 6-phosphate (R00299, EC 2.7.1.1, 2.7.1.2). Catalysed by hexokinase: 137791883, 137791969, 137798789, 137802220, hk2 (137805003); glucokinase: gck (137805312).
- D-Glucose 6-phosphate => D-Glucose. D-Glucose 6-phosphate + H2O <=> D-Glucose + Orthophosphate (R00303, EC 3.1.3.9). Catalysed by glucose-6-phosphatase: g6pc3 (137789252), g6pc1a.2 (137789401).
- alpha,alpha-Trehalose => D-Glucose. alpha,alpha-Trehalose + H2O <=> 2 D-Glucose (R00010, EC 3.2.1.28). Catalysed by alpha,alpha-trehalase: treh (137790563).
- D-Glucose 6-phosphate <=> D-Fructose 6-phosphate (R00771, EC 5.3.1.9). Catalysed by glucose-6-phosphate isomerase: gpib (137786884), gpia (137799700).
- D-Glucose 1-phosphate => alpha-D-Glucose 1,6-bisphosphate. 3-Phospho-D-glyceroyl phosphate + D-Glucose 1-phosphate <=> 3-Phospho-D-glycerate + alpha-D-Glucose 1,6-bisphosphate (R01660, EC 2.7.1.106). Catalysed by glucose-1,6-bisphosphate synthase: pgm2l1 (137790093).
- Cellobiose => D-Glucose. Cellobiose + H2O <=> 2 D-Glucose (R00306, EC 3.2.1.21). Catalysed by beta-glucosidase: gba3 (137792457).
- Cellodextrin => Cellobiose + D-Glucose. Cellodextrin + (n-2) H2O <=> (n-2) D-Glucose + Cellobiose (R02887, EC 3.2.1.21). Catalysed by beta-glucosidase: gba3.
- Starch => D-Glucose. Starch + H2O <=> D-Glucose + Starch (R01790, EC 3.2.1.3). Catalysed by maltase-glucoamylase: si (137790437).
- Starch <=> Dextrin + Maltose (R02112, EC 3.2.1.1). Catalysed by alpha-amylase: 137778915.
- Maltose => D-Glucose. Maltose + H2O <=> 2 D-Glucose (R00028, EC 3.2.1.20). Catalysed by maltase-glucoamylase: si; lysosomal alpha-glucosidase: gaa (137787170), gaa2 (137792876); neutral alpha-glucosidase C: ganc (137787607).
- Dextrin => D-Glucose. Dextrin + H2O <=> D-Glucose + Dextrin (R01791, EC 3.2.1.3). Catalysed by maltase-glucoamylase: si.
- Maltodextrin => Maltose. Maltodextrin + H2O <=> Maltose (R11262, EC 3.2.1.1). Catalysed by alpha-amylase: 137778915.
- UDP-glucose => D-Glucose 1-phosphate. UDP-glucose + H2O <=> UMP + D-Glucose 1-phosphate (R00287, EC 3.6.1.9). Catalysed by ectonucleotide pyrophosphatase/phosphodiesterase family member 1/3: 137784556, enpp1 (137785533).
- Sucrose => D-Glucose + D-Fructose. Sucrose + H2O <=> D-Fructose + D-Glucose (R00801, EC 3.2.1.20). Catalysed by maltase-glucoamylase: si; lysosomal alpha-glucosidase: gaa, gaa2; neutral alpha-glucosidase C: ganc.
- D-Fructose => D-Fructose 6-phosphate. ATP + D-Fructose <=> ADP + D-Fructose 6-phosphate (R00760, EC 2.7.1.1). Catalysed by hexokinase: 137791883, 137791969, 137798789, 137802220, hk2.
- beta-D-Glucoside => D-Glucose. beta-D-Glucoside + H2O <=> D-Glucose + ROH (R03527, EC 3.2.1.21). Catalysed by beta-glucosidase: gba3.

Other genes on the map
- pgm2 (137794985): phosphopentomutase [K15779; EC 5.4.2.2, 5.4.2.7]

Modules complete in this genome
- Glycogen degradation, glycogen => glucose-6P (M00855)
- Glycogen biosynthesis, glucose-1P => glycogen/starch (M00854)
